# Glycerophospholipid metabolism - Wielerella bovis
KEGG pathway wbo00564
Organism: Wielerella bovis (Prokaryotes > Bacteria > Betaproteobacteria > Wielerella)
Projected from a reference pathway through KEGG orthologs, so not all of it need apply to this organism.
Class: Metabolism > Lipid metabolism

## Phosphatidylethanolamine (PE) biosynthesis, PA => PS => PE (module M00093, complete in this genome)
(1) Phosphatidate => CDP-diacylglycerol. CTP + Phosphatidate <=> Diphosphate + CDP-diacylglycerol (R01799, EC 2.7.7.41). Catalysed by phosphatidate cytidylyltransferase: MIS45_04755, MIS45_07065, MIS45_09880.
(2) CDP-diacylglycerol => Phosphatidylserine. CDP-diacylglycerol + L-Serine <=> CMP + Phosphatidylserine (R01800, EC 2.7.8.8). Catalysed by CDP-diacylglycerol---serine O-phosphatidyltransferase: pssA (MIS45_09605).
(3) Phosphatidylserine => Phosphatidylethanolamine. Phosphatidylserine <=> Phosphatidylethanolamine + CO2 (R02055, EC 4.1.1.65). Catalysed by phosphatidylserine decarboxylase: asd (MIS45_06735).

## Further reactions
1,2-Diacyl-sn-glycerol => Phosphatidate. ATP + 1,2-Diacyl-sn-glycerol <=> ADP + Phosphatidate (R02240, EC 2.7.1.107). Catalysed by diacylglycerol kinase (ATP): MIS45_08135.
Phosphatidylcholine => 1-Acyl-sn-glycero-3-phosphocholine. Phosphatidylcholine + H2O <=> 1-Acyl-sn-glycero-3-phosphocholine + Fatty acid (R01315, EC 3.1.1.4). Catalysed by phospholipase A1/A2: MIS45_04025.
Phosphatidylcholine => 2-Acyl-sn-glycero-3-phosphocholine. Phosphatidylcholine + H2O <=> 2-Acyl-sn-glycero-3-phosphocholine + Fatty acid (R01316, EC 3.1.1.32). Catalysed by phospholipase A1/A2: MIS45_04025.
sn-Glycerol 3-phosphate <=> Glycerone phosphate. sn-Glycerol 3-phosphate + NAD+ <=> Glycerone phosphate + NADH + H+ (R00842, EC 1.1.1.94). Catalysed by glycerol-3-phosphate dehydrogenase (NAD(P)+): MIS45_09835.
1-Acyl-sn-glycerol 3-phosphate => Phosphatidate. Phosphatidate + CoA <=> 1-Acyl-sn-glycerol 3-phosphate + Acyl-CoA (R02241, EC 2.3.1.51). Catalysed by 1-acyl-sn-glycerol-3-phosphate acyltransferase: MIS45_03875, MIS45_08625.
sn-Glycerol 3-phosphate <=> Glycerone phosphate. sn-Glycerol 3-phosphate + NADP+ <=> Glycerone phosphate + NADPH + H+ (R00844, EC 1.1.1.94). Catalysed by glycerol-3-phosphate dehydrogenase (NAD(P)+): MIS45_09835.
sn-Glycerol 3-phosphate => 1-Acyl-sn-glycerol 3-phosphate. Acyl phosphate + sn-Glycerol 3-phosphate <=> 1-Acyl-sn-glycerol 3-phosphate + Orthophosphate (R12241, EC 2.3.1.275). Catalysed by acyl phosphate:glycerol-3-phosphate acyltransferase: plsY (MIS45_03250).
Phosphatidylserine => 2-Acyl-sn-glycero-3-phosphoserine. Phosphatidylserine + H2O <=> 2-Acyl-sn-glycero-3-phosphoserine + Fatty acid (R04034, EC 3.1.1.32). Catalysed by phospholipase A1/A2: MIS45_04025.
Phosphatidylethanolamine => 1-Acyl-sn-glycero-3-phosphoethanolamine. Phosphatidylethanolamine + H2O <=> 1-Acyl-sn-glycero-3-phosphoethanolamine + Fatty acid (R02053, EC 3.1.1.4). Catalysed by phospholipase A1/A2: MIS45_04025.
Phosphatidylethanolamine => 2-Acyl-sn-glycero-3-phosphoethanolamine. Phosphatidylethanolamine + H2O <=> 2-Acyl-sn-glycero-3-phosphoethanolamine + Fatty acid (R02054, EC 3.1.1.32). Catalysed by phospholipase A1/A2: MIS45_04025.
CDP-diacylglycerol => Phosphatidylglycerophosphate. CDP-diacylglycerol + sn-Glycerol 3-phosphate <=> CMP + Phosphatidylglycerophosphate (R01801, EC 2.7.8.5). Catalysed by CDP-diacylglycerol---glycerol-3-phosphate 3-phosphatidyltransferase: pgsA (MIS45_03290).
Phosphatidylglycerophosphate => Phosphatidylglycerol. Phosphatidylglycerophosphate + H2O <=> Phosphatidylglycerol + Orthophosphate (R02029, EC 3.1.3.27). Catalysed by phosphatidylglycerophosphatase A: MIS45_10865.
Phosphatidylglycerol => Cardiolipin. Phosphatidylglycerol + Phosphatidylethanolamine <=> Cardiolipin + Ethanolamine (R11062, EC 2.7.8.-). Catalysed by cardiolipin synthase C: MIS45_08965.

## Modules complete in this genome
Phosphatidylethanolamine (PE) biosynthesis, PA => PS => PE (M00093)
